Organism: Paenibacillus oralis. Proteins placed by automatic annotation (unreviewed entries).

Sub-pathway: prephenate from chorismate
Step 1 of 1: chorismate mutase (EC 5.4.99.5). Genes: aroH (EHV15_27985, A0A3P3U7V9)
  chorismate = prephenate [RHEA:13897]

Pathway: prephenate biosynthesis (metabolic intermediate biosynthesis) in Paenibacillus oralis.
